Organism: Yeosuana aromativorans. Proteins placed by automatic annotation (unreviewed entries).

Sub-pathway: L-cysteine from L-serine
Step 2 of 2: cysteine synthase (EC 2.5.1.47). Genes: GCM10007962_02190 (A0A8J3BL14)
  O-acetyl-L-serine + hydrogen sulfide = L-cysteine + acetate [RHEA:14829]

Pathway: L-cysteine biosynthesis (amino-acid biosynthesis) in Yeosuana aromativorans.
